Pathway: Vitamin B6 metabolism - Leptodesmis sichuanensis
KEGG pathway lsc00750
Organism: Leptodesmis sichuanensis (Prokaryotes > Bacteria > Cyanobacteriota > Leptodesmis)
Projected from a reference pathway through KEGG orthologs, so not all of it need apply to this organism.
Class: Metabolism > Metabolism of cofactors and vitamins

[Reactions]
* 3-Amino-2-oxopropyl phosphate => Pyridoxine phosphate. 3-Amino-2-oxopropyl phosphate + 1-Deoxy-D-xylulose 5-phosphate <=> Pyridoxine phosphate + Orthophosphate + 2 H2O (R05838, EC 2.6.99.2). Catalysed by pyridoxine 5-phosphate synthase: KIK02_23690.
* Pyridoxine phosphate => Pyridoxal phosphate. Pyridoxine phosphate + Oxygen <=> Hydrogen peroxide + Pyridoxal phosphate (R00278, EC 1.4.3.5). Catalysed by pyridoxamine 5'-phosphate oxidase: KIK02_00890, pdxH (KIK02_14465).
* O-Phospho-4-hydroxy-L-threonine => 4-Hydroxy-L-threonine. O-Phospho-4-hydroxy-L-threonine + H2O <=> 4-Hydroxy-L-threonine + Orthophosphate (R05086, EC 4.2.3.1). Catalysed by threonine synthase: KIK02_19050, KIK02_21350.
* Pyridoxine <=> Pyridoxal. Pyridoxine + Oxygen <=> Pyridoxal + Hydrogen peroxide (R01711, EC 1.4.3.5). Catalysed by pyridoxamine 5'-phosphate oxidase: KIK02_00890, pdxH.
* Pyridoxamine phosphate => Pyridoxal phosphate. Pyridoxamine phosphate + H2O + Oxygen <=> Pyridoxal phosphate + Ammonia + Hydrogen peroxide (R00277, EC 1.4.3.5). Catalysed by pyridoxamine 5'-phosphate oxidase: KIK02_00890, pdxH.
* Pyridoxamine <=> Pyridoxal. Pyridoxamine + H2O + Oxygen <=> Pyridoxal + Ammonia + Hydrogen peroxide (R01710, EC 1.4.3.5). Catalysed by pyridoxamine 5'-phosphate oxidase: KIK02_00890, pdxH.
